Lactobacillus acidifarinae DSM 19394 (Tjmoutinho/Lactobacillus): Butanoate metabolism
Organism: Levilactobacillus acidifarinae DSM 19394 = JCM 15949
4 reactions and 3 genes.
The model file names no subsystems; reactions are grouped by the subsystem or pathway that their identifiers have in BiGG, VMH, KEGG or MetaCyc, so a group may be only a fragment of its pathway.

1. (R,R)-Butane-2,3-diol:NAD+ oxidoreductase (rxn02112_c), EC 1.1.1.4
   NAD + BDOH <-> NADH + H+ + ACTN  (cytosol)
   Genes: 1423715_._3_._peg_._126

2. (R)-Acetoin racemase (rxn02115_c), EC 5.1.2.4
   ACTN <-> (S)-Acetoin  (cytosol)
   Genes: 1423715_._3_._peg_._336

3. Acetoin:NAD+ oxidoreductase (rxn01685_c), EC 1.1.1.-, 1.1.1.304, 1.1.1.5
   NAD + ACTN <-> NADH + H+ + DTYL  (cytosol)
   Genes: 1423715_._3_._peg_._126

4. Acetoacetate:CoA ligase (AMP-forming) (rxn00988_c), EC 6.2.1.16
   ATP + CoA + Acetoacetate -> PPi + AMP + H+ + Acetoacetyl-CoA  (cytosol)
   Genes: 1423715_._3_._peg_._2655

Genes: 1423715_._3_._peg_._126, 1423715_._3_._peg_._336, 1423715_._3_._peg_._2655